Other glycan degradation - Trichophyton verrucosum
KEGG pathway tve00511
Organism: Trichophyton verrucosum (Eukaryotes > Fungi > Ascomycetes > Eurotiomycetes)
Projected from a reference pathway through KEGG orthologs, so not all of it need apply to this organism.
Class: Metabolism > Glycan biosynthesis and metabolism

## Genes
  TRV_03286: hypothetical protein [K01186; EC 3.2.1.18]
  TRV_00956: hypothetical protein [K12373; EC 3.2.1.52]
  TRV_01549: beta-N-hexosaminidase, putative [K12373; EC 3.2.1.52]
  TRV_05265: hypothetical protein [K01191; EC 3.2.1.24]
  TRV_03144: beta-mannosidase, putative [K01192; EC 3.2.1.25]
